AMP biosynthesis via salvage pathway in Natrinema pallidum

Class: Purine metabolism. Proteins placed by automatic annotation (unreviewed entries).

Sub-pathway: AMP from ADP
Step 1 of 1: adenylate kinase (EC 2.7.4.3). Genes: adk (FGF80_06165, A0A4P9TDM9)
  AMP + ATP = 2 ADP [RHEA:12973]
